L-leucine biosynthesis in Seonamhaeicola algicola

Class: Amino-acid biosynthesis. Proteins placed by automatic annotation (unreviewed entries).

Sub-pathway: L-leucine from 3-methyl-2-oxobutanoate
Step 2 of 4: 3-isopropylmalate dehydratase (EC 4.2.1.33). Genes: leuD (FUA26_05945, A0A5C7ASB4), leuC (FUA26_05950, A0A5C7AVJ3)
  (2R,3S)-3-isopropylmalate = (2S)-2-isopropylmalate [RHEA:32287]
Step 3 of 4: 3-isopropylmalate dehydrogenase (EC 1.1.1.85). Genes: leuB (FUA26_05935, A0A5C7AS90)
  (2R,3S)-3-isopropylmalate + NAD(+) = 4-methyl-2-oxopentanoate + CO2 + NADH [RHEA:32271]
Step 4 of 4: branched-chain-amino-acid transaminase (EC 2.6.1.42). Genes: FUA26_08605 (A0A5C7AX71)
  L-leucine + 2-oxoglutarate = 4-methyl-2-oxopentanoate + L-glutamate [RHEA:18321]
  L-isoleucine + 2-oxoglutarate = (S)-3-methyl-2-oxopentanoate + L-glutamate [RHEA:24801]
  L-valine + 2-oxoglutarate = 3-methyl-2-oxobutanoate + L-glutamate [RHEA:24813]
